# Protein translocation > plasmodesmata intercellular trafficking

Organism: Physcomitrium patens
Source: MapMan bin assignment (MapMan store resource 542)

Protein translocation > plasmodesmata intercellular trafficking > regulatory protein (SIEL) (1):
- pp3c1_35690v3.1

Identifier: 23.6
Parent bin: Protein translocation
Child terms with annotated genes: Protein translocation > plasmodesmata intercellular trafficking > regulatory protein (SIEL) (1)
